monoacylglycerol metabolism (yeast) in Aureococcus anophagefferens
Subsystem of phaeogem Aureococcus anophagefferens, a genome-scale metabolic model of Aureococcus anophagefferens. It holds 3 reactions and 15 genes.

reaction | equation | compartment | EC | gene rule | PMID
RXN-15088 | 2-oleoylglycerol + H2O → oleate + H+ + glycerol | cytosol | - | (EGB11038) or (EGB06258) or (EGB08801) or (EGB08221) | -
RXN-15089 | 1-oleoyl-sn-glycerol + H2O → glycerol + oleate + H+ | cytosol | - | (EGB11038) or (EGB06258) or (EGB08801) or (EGB08221) | -
RXN-15090: 2-monoacylglycerol acyltransferase | 2-oleoylglycerol + oleoyl-CoA → 1,2-dioleoylglycerol + CoA | cytosol | - | (EGB10183 and EGB12458) or (EGB09296 and EGB10733) or (EGB03957) or (EGB02133 and EGB03293) or (EGB06753) or (EGB10366) or (EGB02098) or (EGB05852) | -

Genes: EGB11038, EGB06258, EGB08801, EGB08221, EGB10183, EGB12458, EGB09296, EGB10733, EGB03957, EGB02133, EGB03293, EGB06753, EGB10366, EGB02098, EGB05852